A KEGG organism pathway
Organism: Martelella endophytica (Prokaryotes > Bacteria > Alphaproteobacteria > Martelella)
Derived from the reference map by orthology, which does not show that the pathway is active here.

Genes:
- TM49_08050: aspartate racemase [K01779; EC 5.1.1.13]

The pathway described above: Nonribosomal peptide structures - Martelella endophytica
KEGG pathway mey01054
Class: Metabolism > Metabolism of terpenoids and polyketides
